AGORA2 Gordonibacter pamelaeae ERR2221155: Purine synthesis
Organism: Gordonibacter pamelaeae ERR2221155
11 reactions and 10 genes.
Reactions are grouped by the subsystem they have in other AGORA2 strains.

1. adenylsuccinate lyase, EC 4.3.2.2
   N6-(1,2-Dicarboxyethyl)-AMP ⇌ AMP + Fumarate  (cytoplasm)
   Genes: ERR2221155.contigs.RAST.CDS.202
   Rhea 16856; KEGG R01083; MetaNetX MNXR95493

2. adenylosuccinate lyase, EC 4.3.2.2
   (S)-2-[5-Amino-1-(5-phospho-D-ribosyl)imidazole-4-carboxamido]succinate ⇌ 5-Amino-1-(5-Phospho-D-ribosyl)imidazole-4-carboxamide + Fumarate  (cytoplasm)
   Genes: ERR2221155.contigs.RAST.CDS.202
   MetaNetX MNXR95494

3. Phosphoribosylaminoimidazolecarboxamide Formyltransferase, EC 2.1.2.3
   10-Formyltetrahydrofolate + 5-Amino-1-(5-Phospho-D-ribosyl)imidazole-4-carboxamide ⇌ 5-Formamido-1-(5-phospho-D-ribosyl)imidazole-4-carboxamide + 5,6,7,8-Tetrahydrofolate  (cytoplasm)
   Genes: ERR2221155.contigs.RAST.CDS.3073 and ERR2221155.contigs.RAST.CDS.3073
   Rhea 22195; KEGG R04560; MetaNetX MNXR95639

4. IMP Cyclohydrolase, EC 2.1.2.3, 3.5.4.10
   H2O + IMP ⇌ 5-Formamido-1-(5-phospho-D-ribosyl)imidazole-4-carboxamide  (cytoplasm)
   Genes: ERR2221155.contigs.RAST.CDS.3073 and ERR2221155.contigs.RAST.CDS.3073
   Rhea 18448; KEGG R01127; MetaNetX MNXR100783

5. Glutamine Phosphoribosyldiphosphate Amidotransferase, EC 2.4.2.14
   L-glutamine + H2O + 5-Phospho-alpha-D-ribose 1-diphosphate → L-glutamate + Diphosphate + 5-Phospho-beta-D-ribosylamine  (cytoplasm)
   Genes: ERR2221155.contigs.RAST.CDS.2927 or ERR2221155.contigs.RAST.CDS.3069
   Rhea 14908; KEGG R01072; MetaNetX MNXR100287

6. phosphoribosylglycinamide synthetase, EC 6.3.4.13
   ATP + Glycine + 5-Phospho-beta-D-ribosylamine → ADP + N1-(5-Phospho-D-ribosyl)glycinamide + H+ + phosphate  (cytoplasm)
   Genes: ERR2221155.contigs.RAST.CDS.860
   MetaNetX MNXR69784

7. phosphoribosylglycinamide formyltransferase, irreversible, EC 2.1.2.2
   10-Formyltetrahydrofolate + N1-(5-Phospho-D-ribosyl)glycinamide → N2-Formyl-N1-(5-phospho-D-ribosyl)glycinamide + H+ + 5,6,7,8-Tetrahydrofolate  (cytoplasm)
   Genes: ERR2221155.contigs.RAST.CDS.3071
   MetaNetX MNXR2551

8. Phosphoribosylformylglycinamidine Synthase, EC 6.3.5.3
   ATP + N2-Formyl-N1-(5-phospho-D-ribosyl)glycinamide + L-glutamine + H2O → ADP + 2-(Formamido)-N1-(5-phospho-D-ribosyl)acetamidine + L-glutamate + H+ + phosphate  (cytoplasm)
   Genes: unknown gene and ERR2221155.contigs.RAST.CDS.210 and ERR2221155.contigs.RAST.CDS.210
   MetaNetX MNXR103165

9. phosphoribosylaminoimidazole synthase, EC 6.3.3.1
   ATP + 2-(Formamido)-N1-(5-phospho-D-ribosyl)acetamidine → ADP + 5-amino-1-(5-phospho-D-ribosyl)imidazole + 2 H+ + phosphate  (cytoplasm)
   Genes: ERR2221155.contigs.RAST.CDS.3070
   MetaNetX MNXR103157

10. Phosphoribosylaminoimidazole carboxylase, EC 4.1.1.21
   5-amino-1-(5-phospho-D-ribosyl)imidazole + ATP + Bicarbonate → 5-amino-1-(5-phospho-D-ribosyl)imidazole-4-carboxylate + ADP + H+ + phosphate  (cytoplasm)
   Genes: unknown gene and ERR2221155.contigs.RAST.CDS.879
   MetaNetX MNXR79878

11. phosphoribosylaminoimidazolesuccinocarboxamide synthase, EC 6.3.2.6
   5-amino-1-(5-phospho-D-ribosyl)imidazole-4-carboxylate + L-aspartate + ATP → (S)-2-[5-Amino-1-(5-phospho-D-ribosyl)imidazole-4-carboxamido]succinate + ADP + H+ + phosphate  (cytoplasm)
   Genes: ERR2221155.contigs.RAST.CDS.208
   MetaNetX MNXR103158